Pathway: Sulfur relay system - Acidithiobacillus sulfuriphilus
KEGG pathway asuu04122
Organism: Acidithiobacillus sulfuriphilus (Prokaryotes > Bacteria > other Pseudomonadota > Acidithiobacillus)
Derived from the reference map by orthology, which does not show that the pathway is active here.
Only part of this genome's gene assignments is listed here.
Class: Genetic Information Processing > Folding, sorting and degradation

[Interactions and regulation (reference wiring, genes placed by orthology)]
moaD binds moeB.

[Genes]
mnmA (EC580_004980): tRNA-uridine 2-sulfurtransferase [K00566; EC 2.8.1.13]
thiS (EC580_003830): sulfur carrier protein [K03154]
moaD (EC580_005250): sulfur-carrier protein [K03636]
moaC (EC580_004185): cyclic pyranopterin monophosphate synthase [K03637; EC 4.6.1.17]
moaB (EC580_000125): molybdopterin adenylyltransferase [K03638; EC 2.7.7.75]
moaA (EC580_004210): GTP 3',8-cyclase [K03639; EC 4.1.99.22]
moeB (EC580_003885): molybdopterin-synthase adenylyltransferase [K21029; EC 2.7.7.80]
